Inorganic Ion Transport and Metabolism in Pseudomonas kuykendallii NRRL B 59562
Subsystem of EMBL GEMs Pseudomonas kuykendallii NRRL B 59562, a genome-scale metabolic model of Pseudomonas kuykendallii NRRL B 59562. It holds 44 reactions and 47 genes.
The model file names no subsystems; reactions are grouped by the subsystem or pathway that their identifiers have in BiGG, VMH, KEGG or MetaCyc, so a group may be only a fragment of its pathway.

reaction | equation | compartment | EC | gene rule | PMID
Arsenate reductase | Arsenate + 2 Reduced glutathione => Arsenite + Oxidized glutathione + H2O | cytosol | 1.20.4.1 | WP_090228110.1 | -
Calcium (Ca+2) transport out via proton antiport (periplasm) | Calcium [cytosol] + H+ [periplasm] => H+ [cytosol] + Calcium [periplasm] | several | - | WP_090225389.1 | -
Chloride transport out via proton antiport (2:1) (periplasm) | H+ [cytosol] + 2 Chloride [periplasm] => 2 Chloride [cytosol] + H+ [periplasm] | several | - | - | -
Cuprous Oxidase (Cu+1) | 4 Cu+ + 4 H+ + O2 => 4 Cu2+ + 2 H2O | periplasm | 1.16.3 | WP_090224340.1 or WP_090227226.1 | -
Copper transport in via permease (no H+) | Cu2+ [periplasm] => Cu2+ [cytosol] | several | - | WP_090230463.1 | -
FMNH2-dependent monooxygenase | Reduced FMN + Isethionic acid + O2 => FMN + Glycolaldehyde + H+ + H2O + Sulfite | cytosol | 1.14.14.5 | WP_090224784.1 or WP_090224832.1 | -
FMNH2-dependent monooxygenase (methanesulfonate) | Reduced FMN + Methanesulfonate + O2 => Formaldehyde + FMN + H+ + H2O + Sulfite | cytosol | 1.14.14.5 | WP_090224784.1 or WP_090224832.1 | -
FMNH2-dependent monooxygenase (ethanesulfonate) | Ethanesulfonate + Reduced FMN + O2 => Acetaldehyde + FMN + H+ + H2O + Sulfite | cytosol | - | WP_090224784.1 or WP_090224832.1 | -
FMNH2-dependent monooxygenase (butanesulfonate) | Butanesulfonate + Reduced FMN + O2 => Butanal + FMN + H+ + H2O + Sulfite | cytosol | 1.14.14.5 | WP_090224784.1 | -
FMNH2-dependent monooxygenase (sulfoacetate) | Reduced FMN + O2 + Sulfoacetate => FMN + Glyoxylate + H+ + H2O + Sulfite | cytosol | - | WP_090224784.1 | -
Fe-enterobactin transport via ABC system (periplasm) | ATP [cytosol] + H2O [cytosol] + Fe-enterobactin [periplasm] => ADP [cytosol] + Fe-enterobactin [cytosol] + H+ [cytosol] + Phosphate [cytosol] | several | 3.6.3.34 | - | -
Fe-enterobactin reduction (Fe(III)-unloading) | 2 Fe-enterobactin + Reduced riboflavin => 2 Enterochelin + 2 Fe2+ + 2 H+ + Riboflavin | cytosol | - | - | -
Iron (Fe+2) transport out via proton antiport (periplasm) | Fe2+ [cytosol] + H+ [periplasm] => H+ [cytosol] + Fe2+ [periplasm] | several | - | WP_090226062.1 | -
Iron (II) transport via ABC system (periplasm) | ATP [cytosol] + H2O [cytosol] + Fe2+ [periplasm] => ADP [cytosol] + Fe2+ [cytosol] + H+ [cytosol] + Phosphate [cytosol] | several | - | WP_090223839.1 | -
Iron (+2) transport in via permease (no H+) | Fe2+ [periplasm] => Fe2+ [cytosol] | several | - | WP_090230463.1 | -
Ferroxidase | 4 Fe2+ + 4 H+ + O2 => 4 Fe3+ + 2 H2O | periplasm | 1.16.3.1 | WP_090224340.1 or WP_090227226.1 | -
Enterochelin transport (secretion periplasm) | Enterochelin [periplasm] + H+ [periplasm] => H+ [cytosol] + Enterochelin [extracellular space] | several | - | WP_090224492.1 or WP_090225824.1 | -
Magnesium (+2) transport in via diffusion | Magnesium [periplasm] => Magnesium [cytosol] | several | - | WP_090224302.1 | -
Magnesium (Mg+2) ABC transporter (ubtake, periplasm) | ATP [cytosol] + H2O [cytosol] + Magnesium [periplasm] => ADP [cytosol] + H+ [cytosol] + Magnesium [cytosol] + Phosphate [cytosol] | several | 3.6.3.2 | WP_090223806.1 or WP_090230115.1 | -
Molybdate transport via ABC system (periplasm) | ATP [cytosol] + H2O [cytosol] + Molybdate [periplasm] => ADP [cytosol] + H+ [cytosol] + Molybdate [cytosol] + Phosphate [cytosol] | several | 3.6.3.29 | (WP_090229908.1 and WP_090230723.1 and WP_090230725.1) or (WP_090224767.1 and WP_090229908.1 and WP_090230723.1 and WP_090230725.1) or (WP_090229908.1 and WP_090230723.1 and WP_090230725.1 and WP_090230728.1) or (WP_090230723.1 and WP_090230725.1 and WP_090230728.1 and WP_090231591.1) | -
Sodium proton antiporter (H:NA is 2) (periplasm) | Sodium [cytosol] + 2 H+ [periplasm] => 2 H+ [cytosol] + Sodium [periplasm] | several | - | WP_090230670.1 | -
Sodium transport out via proton antiport (cytoplasm to periplasm) | Sodium [cytosol] + H+ [periplasm] => H+ [cytosol] + Sodium [periplasm] | several | - | WP_090225389.1 or WP_090225736.1 | -
Ammonia reversible transport (periplasm) | Ammonium [periplasm] <=> Ammonium [cytosol] | several | - | WP_090224327.1 or WP_090227981.1 (can also be spontaneous) | -
Nitrite transport in via proton symport, reversible (periplasm) | H+ [periplasm] + Nitrite [periplasm] <=> H+ [cytosol] + Nitrite [cytosol] | several | - | WP_090228362.1 | -
O2 transport via diffusion (periplasm) | O2 [periplasm] <=> O2 [cytosol] | several | - | none (spontaneous) | -
Phosphate reversible transport via symport (periplasm) | H+ [periplasm] + Phosphate [periplasm] <=> H+ [cytosol] + Phosphate [cytosol] | several | - | WP_090224086.1 | -
Phosphate transport via ABC system (uptake, periplasm) | ATP [cytosol] + H2O [cytosol] + Phosphate [periplasm] => ADP [cytosol] + H+ [cytosol] + 2 Phosphate [cytosol] | several | 3.6.3.27 | WP_090224377.1 and WP_090224379.1 and WP_090224380.1 and WP_090224382.1 | -
Sulfate transport in via proton symport (periplasm to cytoplasm) | H+ [periplasm] + Sulfate [periplasm] => H+ [cytosol] + Sulfate [cytosol] | several | - | WP_090228763.1 | -
Sulfate transport via ABC system (periplasm) | ATP [cytosol] + H2O [cytosol] + Sulfate [periplasm] => ADP [cytosol] + H+ [cytosol] + Phosphate [cytosol] + Sulfate [cytosol] | several | 3.6.3.25 | (WP_090229908.1 and WP_090230723.1 and WP_090230725.1) or (WP_090224762.1 and WP_090224764.1 and WP_090224766.1 and WP_090224767.1) or (WP_090224767.1 and WP_090229908.1 and WP_090230723.1 and WP_090230725.1) or (WP_090229908.1 and WP_090230723.1 and WP_090230725.1 and WP_090230728.1) or (WP_090230723.1 and WP_090230725.1 and WP_090230728.1 and WP_090231591.1) | -
Thiosulfate transport via ABC system (periplasm) | ATP [cytosol] + H2O [cytosol] + Thiosulfate [periplasm] => ADP [cytosol] + H+ [cytosol] + Phosphate [cytosol] + Thiosulfate [cytosol] | several | 3.6.3.25 | (WP_090229908.1 and WP_090230723.1 and WP_090230725.1) or (WP_090224762.1 and WP_090224764.1 and WP_090224766.1 and WP_090224767.1) or (WP_090224767.1 and WP_090229908.1 and WP_090230723.1 and WP_090230725.1) or (WP_090229908.1 and WP_090230723.1 and WP_090230725.1 and WP_090230728.1) or (WP_090230723.1 and WP_090230725.1 and WP_090230728.1 and WP_090231591.1) | -
Cadmium (Cd+2) transport out via proton antiport (periplasm) | Cadmium [cytosol] + H+ [periplasm] => H+ [cytosol] + Cadmium [periplasm] | several | - | WP_090224536.1 or WP_090226062.1 | -
Cadmium (+2) transport in via permease (no H+) | Cadmium [periplasm] => Cadmium [cytosol] | several | - | WP_090230463.1 | -
Cobalt (Co+2) transport out via proton antiport (periplasm) | Co2+ [cytosol] + H+ [periplasm] => H+ [cytosol] + Co2+ [periplasm] | several | - | WP_090224536.1 or WP_090226062.1 | -
Cobalt transport in via permease (no H+) | Co2+ [periplasm] => Co2+ [cytosol] | several | - | WP_090224302.1 or WP_090230463.1 | -
Potassium ABC transporter (periplasm) | ATP [cytosol] + H2O [cytosol] + Potassium [periplasm] => ADP [cytosol] + H+ [cytosol] + Potassium [cytosol] + Phosphate [cytosol] | several | 3.6.3.12 | WP_090224988.1 and WP_090224990.1 and WP_090225220.1 | -
Potassium transport out via proton antiport (periplasm) | Potassium [cytosol] + H+ [periplasm] => H+ [cytosol] + Potassium [periplasm] | several | - | WP_090225389.1 or WP_090230001.1 or WP_090231473.1 or WP_090231479.1 | -
Potassium transport in via proton symport (periplasm) | H+ [periplasm] + Potassium [periplasm] => H+ [cytosol] + Potassium [cytosol] | several | - | WP_090229763.1 or WP_090231375.1 or (WP_090231375.1 and WP_090231756.1) | -
Manganese (Mn+2) transport out via proton antiport (periplasm) | Mn2+ [cytosol] + H+ [periplasm] => H+ [cytosol] + Mn2+ [periplasm] | several | - | WP_090224536.1 or WP_090226062.1 | -
Manganese transport in via permease (no H+) | Mn2+ [periplasm] => Mn2+ [cytosol] | several | - | WP_090230463.1 | -
Nickle (Ni+2) transport out via proton antiport (periplasm) | Nickel [cytosol] + H+ [periplasm] => H+ [cytosol] + Nickel [periplasm] | several | - | WP_090224536.1 or WP_090226062.1 | -
Nickel (+2) transport in via permease (no H+) | Nickel [periplasm] => Nickel [cytosol] | several | - | WP_090224302.1 | -
Zinc (Zn+2) transport out via proton antiport (periplasm) | Zinc [cytosol] + H+ [periplasm] => H+ [cytosol] + Zinc [periplasm] | several | - | WP_090224536.1 or WP_090226062.1 | -
Zinc transport in via permease (no H+) | Zinc [periplasm] => Zinc [cytosol] | several | - | WP_090230463.1 | -
Zinc (Zn+2) transport via ABC system (periplasm) | ATP [cytosol] + H2O [cytosol] + Zinc [periplasm] => ADP [cytosol] + H+ [cytosol] + Phosphate [cytosol] + Zinc [cytosol] | several | 3.6.3.5 | WP_090224471.1 and WP_090224474.1 and WP_090224476.1 | -

Genes: WP_090228110.1, WP_090225389.1, WP_090224536.1, WP_090226062.1, WP_090230463.1, WP_090224302.1, WP_090224340.1, WP_090227226.1, WP_090224784.1, WP_090224832.1, WP_090223839.1, WP_090224492.1, WP_090225824.1, WP_090224988.1, WP_090224990.1, WP_090225220.1, WP_090229763.1, WP_090231375.1, WP_090231756.1, WP_090230001.1, WP_090231473.1, WP_090231479.1, WP_090223806.1, WP_090230115.1, WP_090229908.1, WP_090230723.1, WP_090230725.1, WP_090224767.1, WP_090230728.1, WP_090231591.1, WP_090230670.1, WP_090225736.1, WP_090224327.1, WP_090227981.1, WP_090228362.1, WP_090224086.1, WP_090224377.1, WP_090224379.1, WP_090224380.1, WP_090224382.1, WP_090228763.1, WP_090224762.1, WP_090224764.1, WP_090224766.1, WP_090224471.1, WP_090224474.1, WP_090224476.1